Glycine biosynthesis in Amycolatopsis balhimycina DSM 5908

Class: Amino-acid biosynthesis. Proteins placed by automatic annotation (unreviewed entries).

Sub-pathway: glycine from L-serine
Step 1 of 1: glycine hydroxymethyltransferase (EC 2.1.2.1). Genes: glyA (DMA12_23965, A0A428WF06), glyA (DMA12_18515, A0A428WKV7), glyA (DMA12_17675, A0A428WLR5)
  (6R)-5,10-methylene-5,6,7,8-tetrahydrofolate + glycine + H2O = (6S)-5,6,7,8-tetrahydrofolate + L-serine [RHEA:15481]
